# RNA processing > RNA homeostasis > Exon Junction complex (EJC)

Organism: Cucumis sativus
Source: MapMan bin assignment (MapMan store resource 536)

RNA processing > RNA homeostasis > Exon Junction complex (EJC) > core components (4):
- csav3_1g043070
- csav3_3g007250
- csav3_3g031460
- csav3_7g033030

RNA processing > RNA homeostasis > Exon Junction complex (EJC) > peripheral components (8):
csav3_ung186470 csav3_4g031880 csav3_1g034540 csav3_7g007080 csav3_4g004840 csav3_ung186460 csav3_5g024750 csav3_3g018690

Identifier: 16.4.5
Parent bin: RNA processing > RNA homeostasis
Child terms with annotated genes: RNA processing > RNA homeostasis > Exon Junction complex (EJC) > core components (4); RNA processing > RNA homeostasis > Exon Junction complex (EJC) > peripheral components (8)
